Oxidative phosphorylation - Rubrobacter marinus
KEGG pathway rmar00190
Organism: Rubrobacter marinus (Prokaryotes > Bacteria > Actinomycetota > Rubrobacter)
Derived from the reference map by orthology, which does not show that the pathway is active here.
Class: Metabolism > Energy metabolism

Reactions:
Succinate + Quinone => Fumarate + Hydroquinone. Quinone + Succinate <=> Hydroquinone + Fumarate (R02164, EC 1.3.5.1). Catalysed by succinate dehydrogenase flavoprotein subunit: GBA65_00060; succinate dehydrogenase iron-sulfur subunit: GBA65_00065.
Ubiquinone + NADH + H+ => Ubiquinol + NAD+. Ubiquinone + NADH + H+ + 4 H+ <=> Ubiquinol + NAD+ + 4 H+ (R11945, EC 7.1.1.2). Catalysed by NADH-quinone oxidoreductase subunit A: GBA65_09520, GBA65_21360; NADH-quinone oxidoreductase subunit B: GBA65_09525; NADH-quinone oxidoreductase subunit C: GBA65_09530; NADH-quinone oxidoreductase subunit D: GBA65_09535; NADH-quinone oxidoreductase subunit H: nuoH (GBA65_09540); NADH-quinone oxidoreductase subunit I: GBA65_09545; NADH-quinone oxidoreductase subunit J: GBA65_07715, GBA65_21380; NADH-quinone oxidoreductase subunit K: nuoK (GBA65_09555); NADH-quinone oxidoreductase subunit L: nuoL (GBA65_09560), GBA65_21390; NADH-quinone oxidoreductase subunit M: GBA65_21395; NADH-quinone oxidoreductase subunit N: nuoN (GBA65_09570), GBA65_21400; NAD(P)H-quinone oxidoreductase subunit 4: GBA65_09565; NAD(P)H-quinone oxidoreductase subunit 4L: nuoK (GBA65_21385); NAD(P)H-quinone oxidoreductase subunit 6: GBA65_09550.

Other genes on the map:
GBA65_12050: NAD(P)/FAD-dependent oxidoreductase [K03885; EC 1.6.5.9]
GBA65_12585: hypothetical protein [K03885; EC 1.6.5.9]
GBA65_03750: cytochrome B6 [K03887; EC 7.1.1.8]
GBA65_03755: cytochromesubunit B of the bc complex-like protein [K03888; EC 7.1.1.8]
GBA65_03740: hypothetical protein [K00425; EC 7.1.1.7]
GBA65_03760: cytochrome BD quinol oxidase subunit I [K00425; EC 7.1.1.7]
GBA65_07650: cytochrome ubiquinol oxidase subunit I [K00425; EC 7.1.1.7]
cydB (GBA65_07645): cytochrome d ubiquinol oxidase subunit II [K00426; EC 7.1.1.7]
GBA65_09485: F0F1 ATP synthase subunit alpha [K02111; EC 7.1.2.2, 7.2.2.1]
atpD (GBA65_09495): F0F1 ATP synthase subunit beta [K02112; EC 7.1.2.2, 7.2.2.1]
GBA65_09490: F0F1 ATP synthase subunit gamma [K02115]
atpH (GBA65_09480): ATP synthase F1 subunit delta [K02113]
atpB (GBA65_09465): F0F1 ATP synthase subunit A [K02108]
atpB (GBA65_21140): F0F1 ATP synthase subunit A [K02108]
atpF (GBA65_09475): F0F1 ATP synthase subunit B [K02109]
atpE (GBA65_09470): ATP synthase F0 subunit C [K02110]
atpE (GBA65_14740): ATP synthase F0 subunit C [K02110]
GBA65_07540: V-type ATP synthase subunit A [K02117; EC 7.1.2.2, 7.2.2.1]
GBA65_07545: V-type ATP synthase subunit B [K02118]
GBA65_07535: hypothetical protein [K02119]
GBA65_07510: V-type ATP synthase subunit D [K02120]
GBA65_07530: hypothetical protein [K02121]
GBA65_07520: hypothetical protein [K02123]
GBA65_07525: ATPase [K02124]
GBA65_04170: inorganic diphosphatase [K01507; EC 3.6.1.1]
GBA65_14145: putative manganese-dependent inorganic diphosphatase [K15986; EC 3.6.1.1]
GBA65_04855: HAD-IA family hydrolase [K06019; EC 3.6.1.1]
